Organism: Schleiferilactobacillus perolens DSM 12744. Proteins placed by automatic annotation (unreviewed entries).

Member: phosphatidylglycerol--prolipoprotein diacylglyceryl transferase (EC 2.5.1.145). Genes: lgt (FD09_GL002288, A0A0R1MZD7)
  L-cysteinyl-[prolipoprotein] + a 1,2-diacyl-sn-glycero-3-phospho-(1'-sn-glycerol) = an S-1,2-diacyl-sn-glyceryl-L-cysteinyl-[prolipoprotein] + sn-glycerol 1-phosphate + H(+) [RHEA:56712]

Pathway: lipoprotein biosynthesis (diacylglyceryl transfer) (protein modification) in Schleiferilactobacillus perolens DSM 12744.
